Protoheme biosynthesis in Rhodotorula diobovata

Class: Porphyrin-containing compound metabolism. Proteins placed by automatic annotation (unreviewed entries).

Member. Genes: DMC30DRAFT_410378 (A0A5C5G7E7)
  ATP + H2O = ADP + phosphate + H(+) [RHEA:13065]
